Transport in Neisseria canis ATCC 14687
Subsystem of EMBL GEMs Neisseria canis ATCC 14687, a genome-scale metabolic model of Neisseria canis ATCC 14687. It holds 50 reactions and 48 genes.
The model file names no subsystems; reactions are grouped by the subsystem or pathway that their identifiers have in BiGG, VMH, KEGG or MetaCyc, so a group may be only a fragment of its pathway.

1. 2 Phosphoglycolate transport inout via proton symport
   H+ [extracellular space] + 2-Phosphoglycolate [extracellular space] ⇌ 2-Phosphoglycolate [cytosol] + H+ [cytosol]

2. 5 Methylthio D ribose transport inout via proton symport
   5-Methylthio-D-ribose [extracellular space] + H+ [extracellular space] ⇌ 5-Methylthio-D-ribose [cytosol] + H+ [cytosol]

3. Adenosine transport in via proton symport
   Adenosine [extracellular space] + H+ [extracellular space] → Adenosine [cytosol] + H+ [cytosol]
   Genes: WP_085417117.1

4. L asparagine reversible transport via proton symport
   L-Asparagine [extracellular space] + H+ [extracellular space] ⇌ L-Asparagine [cytosol] + H+ [cytosol]

5. Cadminum transport out via antiport
   Cadmium [cytosol] + H+ [extracellular space] + Potassium [extracellular space] → H+ [cytosol] + Potassium [cytosol] + Cadmium [extracellular space]
   Genes: WP_085417055.1

6. Choline transport via ABC system
   ATP [cytosol] + H2O [cytosol] + Choline [extracellular space] → ADP [cytosol] + Choline [cytosol] + H+ [cytosol] + Phosphate [cytosol]
   Genes: WP_085416022.1 and WP_085416023.1

7. Choline sulfate transport in via ABC system
   ATP [cytosol] + H2O [cytosol] + Choline sulfate [extracellular space] → ADP [cytosol] + H+ [cytosol] + Phosphate [cytosol] + Choline sulfate [cytosol]

8. Citrate transport in via Mn complex
   Citrate [extracellular space] + H+ [extracellular space] + Mn2+ [extracellular space] → Citrate [cytosol] + H+ [cytosol] + Mn2+ [cytosol]

9. Cobalt (Co+2) transport via diffusion (extracellular to cytoplasm)
   Co2+ [cytosol] ⇌ Co2+ [extracellular space]
   Genes: WP_085416711.1

10. L-carnitine transport via ABC system
   ATP [cytosol] + H2O [cytosol] + L-Carnitine [extracellular space] → ADP [cytosol] + L-Carnitine [cytosol] + H+ [cytosol] + Phosphate [cytosol]
   Genes: WP_085416022.1 and WP_085416023.1

11. Chromate transport out via proton antiport
   H+ [extracellular space] + Chromate [cytosol] → H+ [cytosol] + Chromate [extracellular space]

12. Cytosine transport in via proton symport
   Cytosine [extracellular space] + H+ [extracellular space] → Cytosine [cytosol] + H+ [cytosol]
   Genes: WP_085416252.1

13. Copper export via ATPase, EC 3.6.3.4
   ATP [cytosol] + Cu2+ [cytosol] + H2O [cytosol] → ADP [cytosol] + H+ [cytosol] + Phosphate [cytosol] + Cu2+ [extracellular space]
   Genes: WP_085416234.1

14. Cytidine transport in via proton symport
   Cytidine [extracellular space] + H+ [extracellular space] → Cytidine [cytosol] + H+ [cytosol]
   Genes: WP_085417117.1

15. D-alanine transport via proton symport
   D-Alanine [extracellular space] + H+ [extracellular space] ⇌ D-Alanine [cytosol] + H+ [cytosol]
   Genes: WP_085415434.1 or WP_085417108.1 or WP_085417217.1

16. Dodecanoate transport via proton symport
   Dodecanoate (n-C12:0) [periplasm] + H+ [periplasm] → Dodecanoate (n-C12:0) [cytosol] + H+ [cytosol]

17. D-serine transport via proton symport
   H+ [extracellular space] + D-Serine [extracellular space] ⇌ H+ [cytosol] + D-Serine [cytosol]
   Genes: WP_085417108.1

18. Iron (II) transport via ABC system
   ATP [cytosol] + H2O [cytosol] + Fe2+ [extracellular space] → ADP [cytosol] + Fe2+ [cytosol] + H+ [cytosol] + Phosphate [cytosol]
   Genes: WP_085415641.1 or WP_085416454.1 or WP_085416591.1

19. Ferric iron uptake, plasma membrane
   Fe3+ [extracellular space] → Fe3+ [cytosol]
   Genes: WP_085417391.1 and WP_085417394.1 and WP_085417395.1

20. D-fructose transport via PEP:Pyr PTS
   Phosphoenolpyruvate [cytosol] + D-Fructose [extracellular space] → D-Fructose 1-phosphate [cytosol] + Pyruvate [cytosol]
   Genes: WP_085416457.1 or (WP_085416390.1 and WP_085416391.1 and WP_085416457.1)

21. D galactose transport in via proton symport
   D-Galactose [extracellular space] + H+ [extracellular space] → D-Galactose [cytosol] + H+ [cytosol]
   Genes: WP_085416633.1

22. L-glutamine transport via ABC system, EC 3.6.3.21
   ATP [cytosol] + H2O [cytosol] + L-Glutamine [extracellular space] → ADP [cytosol] + L-Glutamine [cytosol] + H+ [cytosol] + Phosphate [cytosol]
   Genes: WP_009116432.1 and WP_085415971.1 and WP_085416005.1

23. Na+/glutamate symport
   L-Glutamate [extracellular space] + Sodium [extracellular space] → L-Glutamate [cytosol] + Sodium [cytosol]
   Genes: WP_085415417.1

24. Glycine betaine transport via ABC system
   ATP [cytosol] + H2O [cytosol] + Glycine betaine [extracellular space] → ADP [cytosol] + Glycine betaine [cytosol] + H+ [cytosol] + Phosphate [cytosol]
   Genes: WP_085416022.1 and WP_085416023.1

25. Glycine betaine transport via proton symport, reversible
   Glycine betaine [extracellular space] + H+ [extracellular space] ⇌ Glycine betaine [cytosol] + H+ [cytosol]
   Genes: WP_085416446.1

26. Hexadecanoate transport via proton symport
   H+ [periplasm] + Hexadecanoate (n-C16:0) [periplasm] → H+ [cytosol] + Hexadecanoate (n-C16:0) [cytosol]
   Genes: WP_085415631.1

27. L lysine transport out via proton antiport reversible
   L-Lysine [cytosol] + H+ [extracellular space] → H+ [cytosol] + L-Lysine [extracellular space]
   Genes: WP_054618944.1

28. MAN6P transport inout via proton symport
   H+ [extracellular space] + D-Mannose 6-phosphate [extracellular space] ⇌ H+ [cytosol] + D-Mannose 6-phosphate [cytosol]

29. L-methionine transport via ABC system
   ATP [cytosol] + H2O [cytosol] + L-Methionine [extracellular space] → ADP [cytosol] + H+ [cytosol] + L-Methionine [cytosol] + Phosphate [cytosol]
   Genes: WP_085417362.1 and WP_085417363.1 and WP_085417364.1

30. Magnesium transport in/out via permease (no H+)
   Magnesium [extracellular space] → Magnesium [cytosol]
   Genes: WP_085416711.1 or WP_085417273.1

31. Molybdate transport via ABC system, EC 3.6.3.29
   ATP [cytosol] + H2O [cytosol] + Molybdate [extracellular space] → ADP [cytosol] + H+ [cytosol] + Molybdate [cytosol] + Phosphate [cytosol]
   Genes: WP_085415635.1 and WP_085416211.1 and WP_085416212.1 and WP_085416213.1

32. Sodium proton antiporter (H:NA is 2)
   Sodium [cytosol] + 2 H+ [extracellular space] → 2 H+ [cytosol] + Sodium [extracellular space]
   Genes: WP_085417186.1

33. Nickel transport via ABC system, EC 3.6.3.24
   ATP [cytosol] + H2O [cytosol] + Nickel [extracellular space] → ADP [cytosol] + H+ [cytosol] + Nickel [cytosol] + Phosphate [cytosol]

34. O-antigen unit (O5) translocase
   H+ [periplasm] + Undecaprenyl diphosphate galactose-rhamnose-mannose-abequose-acetyl [cytosol] → H+ [cytosol] + Undecaprenyl diphosphate galactose-rhamnose-mannose-abequose-acetyl [periplasm]

35. O-antigen unit (O5) translocase
   Undecaprenyl diphosphate galactose-rhamnose-mannose-abequose-acetyl [periplasm] → Undecaprenyl diphosphate galactose-rhamnose-mannose-abequose-acetyl [extracellular space]

36. Octadecanoate transport via proton symport
   H+ [periplasm] + Octadecanoate (n-C18:0) [periplasm] → H+ [cytosol] + Octadecanoate (n-C18:0) [cytosol]
   Genes: WP_085417165.1

37. Octadecenoate transport via proton symport
   H+ [periplasm] + Octadecenoate (n-C18:1) [periplasm] → H+ [cytosol] + Octadecenoate (n-C18:1) [cytosol]
   Genes: WP_085417165.1

38. Phosphate transport in/out via three Na+ symporter
   3 Sodium [extracellular space] + Phosphate [extracellular space] → 3 Sodium [cytosol] + Phosphate [cytosol]
   Genes: WP_085417001.1

39. L-proline transport via ABC system
   ATP [cytosol] + H2O [cytosol] + L-Proline [extracellular space] → ADP [cytosol] + H+ [cytosol] + Phosphate [cytosol] + L-Proline [cytosol]
   Genes: WP_085416022.1 and WP_085416023.1

40. Putrescine transport via ABC system, EC 3.6.3.31
   ATP [cytosol] + H2O [cytosol] + Putrescine [extracellular space] → ADP [cytosol] + H+ [cytosol] + Phosphate [cytosol] + Putrescine [cytosol]
   Genes: WP_085415558.1 and WP_085417016.1 and WP_085417017.1 and WP_085417018.1

41. Sulfur diffusion
   Sulfur [extracellular space] ⇌ Sulfur [cytosol]
   Genes: none (spontaneous)

42. Sulfate transport via ABC system, EC 3.6.3.25
   ATP [cytosol] + H2O [cytosol] + Sulfate [extracellular space] → ADP [cytosol] + H+ [cytosol] + Phosphate [cytosol] + Sulfate [cytosol]
   Genes: WP_085415635.1 and WP_085416211.1 and WP_085416212.1 and WP_085416213.1

43. Thymidine transport in via proton symport
   H+ [extracellular space] + Thymidine [extracellular space] → H+ [cytosol] + Thymidine [cytosol]
   Genes: WP_085417117.1

44. L tryptophan reversible transport via proton symport
   H+ [extracellular space] + L-Tryptophan [extracellular space] ⇌ H+ [cytosol] + L-Tryptophan [cytosol]
   Genes: WP_085415447.1

45. Thiosulfate transport via ABC system, EC 3.6.3.25
   ATP [cytosol] + H2O [cytosol] + Thiosulfate [extracellular space] → ADP [cytosol] + H+ [cytosol] + Phosphate [cytosol] + Thiosulfate [cytosol]
   Genes: WP_085415635.1 and WP_085416211.1 and WP_085416212.1 and WP_085416213.1

46. Uracil transport in via proton symport
   H+ [extracellular space] + Uracil [extracellular space] → H+ [cytosol] + Uracil [cytosol]
   Genes: WP_085415871.1

47. Citrate transport in via Zn complex
   Citrate [extracellular space] + H+ [extracellular space] + Zinc [extracellular space] → Citrate [cytosol] + H+ [cytosol] + Zinc [cytosol]

48. Zinc transport out via antiport
   Zinc [cytosol] + H+ [extracellular space] + Potassium [extracellular space] → H+ [cytosol] + Potassium [cytosol] + Zinc [extracellular space]
   Genes: WP_085417055.1

49. D-ribose transport via ABC system, EC 3.6.3.17
   ATP [cytosol] + H2O [cytosol] + D-Ribose [extracellular space] → ADP [cytosol] + H+ [cytosol] + Phosphate [cytosol] + D-Ribose [cytosol]
   Genes: WP_054600382.1 and WP_085417253.1 and WP_085417254.1 and WP_085417255.1

50. D ribose transport out via ABC system
   ATP [cytosol] + H2O [cytosol] + D-Ribose [cytosol] → ADP [cytosol] + H+ [cytosol] + Phosphate [cytosol] + D-Ribose [extracellular space]
   Genes: WP_054600382.1 and WP_085417253.1 and WP_085417254.1 and WP_085417255.1

Genes: WP_085417117.1, WP_085417055.1, WP_085416022.1, WP_085416023.1, WP_085416711.1, WP_085416252.1, WP_085416234.1, WP_085415434.1, WP_085417108.1, WP_085417217.1, WP_085415641.1, WP_085416454.1, WP_085416591.1, WP_085417391.1, WP_085417394.1, WP_085417395.1, WP_085416457.1, WP_085416390.1, WP_085416391.1, WP_085416633.1, WP_009116432.1, WP_085415971.1, WP_085416005.1, WP_085415417.1, WP_085416446.1, WP_085415631.1, WP_054618944.1, WP_085417362.1, WP_085417363.1, WP_085417364.1, WP_085417273.1, WP_085415635.1, WP_085416211.1, WP_085416212.1, WP_085416213.1, WP_085417186.1, WP_085417165.1, WP_085417001.1, WP_085415558.1, WP_085417016.1, WP_085417017.1, WP_085417018.1, WP_054600382.1, WP_085417253.1, WP_085417254.1, WP_085417255.1, WP_085415447.1, WP_085415871.1